# Cell cycle organisation > cytokinesis > phragmoplast disassembly

Organism: Hordeum vulgare
Source: MapMan bin assignment (PLAZA 5.0)

Cell cycle organisation > cytokinesis > phragmoplast disassembly > NACK-PQR signalling pathway (9):
- Horvu_MOREX_1H01G312400
- Horvu_MOREX_4H01G314400
- Horvu_MOREX_4H01G469500
- Horvu_MOREX_5H01G341500
- Horvu_MOREX_5H01G574700
- Horvu_MOREX_6H01G121200
- Horvu_MOREX_7H01G100600
- Horvu_MOREX_7H01G119500
- Horvu_MOREX_7H01G400300

Cell cycle organisation > cytokinesis > phragmoplast disassembly > Katanin ATP-dependent microtubule severing complex (4):
- Horvu_MOREX_1H01G274200
- Horvu_MOREX_2H01G743100
- Horvu_MOREX_3H01G374100
- Horvu_MOREX_3H01G463900

Identifier: 13.4.4
Parent bin: Cell cycle organisation > cytokinesis
Child terms with annotated genes: Cell cycle organisation > cytokinesis > phragmoplast disassembly > NACK-PQR signalling pathway (9); Cell cycle organisation > cytokinesis > phragmoplast disassembly > Katanin ATP-dependent microtubule severing complex (4)
